XMP biosynthesis via salvage pathway in Enterococcus caccae ATCC BAA-1240

Class: Purine metabolism. Proteins placed by automatic annotation (unreviewed entries).

Sub-pathway: XMP from xanthine
Step 1 of 1: xanthine phosphoribosyltransferase (EC 2.4.2.22). Genes: xpt (UC7_02654, R3WNA4)
  XMP + diphosphate = xanthine + 5-phospho-alpha-D-ribose 1-diphosphate [RHEA:10800]
